A KEGG organism pathway
Organism: Paenibacillus larvae (Prokaryotes > Bacteria > Bacilli > Paenibacillus)
Genes are placed on KEGG's reference pathway by orthology. The organism may not use every step.

Reaction sequence 1
Step 1: L-Valine <=> 3-Methyl-2-oxobutanoic acid. L-Valine + 2-Oxoglutarate <=> 3-Methyl-2-oxobutanoic acid + L-Glutamate (R01214, EC 2.6.1.42). Catalysed by branched-chain amino acid aminotransferase: ilvK (ERIC2_c17900), ilvE (ERIC2_c28070).
Step 2: 3-Methyl-2-oxobutanoic acid => 2-Dehydropantoate. 5,10-Methylenetetrahydrofolate + 3-Methyl-2-oxobutanoic acid + H2O <=> Tetrahydrofolate + 2-Dehydropantoate (R01226, EC 2.1.2.11). Catalysed by 3-methyl-2-oxobutanoate hydroxymethyltransferase: panB (ERIC2_c13990).
Step 3: 2-Dehydropantoate <=> (R)-Pantoate. (R)-Pantoate + NADP+ <=> 2-Dehydropantoate + NADPH + H+ (R02472, EC 1.1.1.169). Catalysed by 2-dehydropantoate 2-reductase: ERIC2_c24850.
Step 4: New starting compound: L-Aspartate => beta-Alanine. L-Aspartate <=> beta-Alanine + CO2 (R00489, EC 4.1.1.11). Catalysed by aspartate 1-decarboxylase: panD (ERIC2_c14010).
Step 5: (R)-Pantoate + beta-Alanine => Pantothenate. ATP + (R)-Pantoate + beta-Alanine <=> AMP + Diphosphate + Pantothenate (R02473, EC 6.3.2.1). Catalysed by pantoate--beta-alanine ligase: panC (ERIC2_c14000).

Reaction sequence 2
Step 1: Pantothenate => D-4'-Phosphopantothenate. ATP + Pantothenate <=> ADP + D-4'-Phosphopantothenate (R03018, EC 2.7.1.33). Catalysed by type I pantothenate kinase: coaA (ERIC2_c28420); type III pantothenate kinase: coaX (ERIC2_c39530).
Step 2: D-4'-Phosphopantothenate => (R)-4'-Phosphopantothenoyl-L-cysteine. CTP + D-4'-Phosphopantothenate + L-Cysteine <=> CMP + Diphosphate + (R)-4'-Phosphopantothenoyl-L-cysteine (R04231, EC 6.3.2.5). Catalysed by phosphopantothenoylcysteine decarboxylase / phosphopantothenate---cysteine ligase: coaBC (ERIC2_c22750).
Step 3: (R)-4'-Phosphopantothenoyl-L-cysteine => Pantetheine 4'-phosphate. (R)-4'-Phosphopantothenoyl-L-cysteine <=> Pantetheine 4'-phosphate + CO2 (R03269, EC 4.1.1.36). Catalysed by phosphopantothenoylcysteine decarboxylase / phosphopantothenate---cysteine ligase: coaBC.
Step 4: Pantetheine 4'-phosphate <=> Dephospho-CoA. ATP + Pantetheine 4'-phosphate <=> Diphosphate + Dephospho-CoA (R03035, EC 2.7.7.3). Catalysed by pantetheine-phosphate adenylyltransferase: coaD (ERIC2_c22140).
Step 5: Dephospho-CoA => CoA. ATP + Dephospho-CoA <=> ADP + CoA (R00130, EC 2.7.1.24). Catalysed by dephospho-CoA kinase: coaE (ERIC2_c33990).

Further reactions
3-Aminopropanal => beta-Alanine. 3-Aminopropanal + NAD+ + H2O <=> beta-Alanine + NADH + H+ (R00904, EC 1.2.1.3). Catalysed by aldehyde dehydrogenase (NAD+): dhaS (ERIC2_c20610).
CoA + Apo-[acyl-carrier protein] => Acyl-carrier protein + Adenosine 3',5'-bisphosphate. CoA + Apo-[acyl-carrier protein] <=> Adenosine 3',5'-bisphosphate + Acyl-carrier protein (R01625, EC 2.7.8.7, 2.7.8.-). Catalysed by holo-[acyl-carrier protein] synthase: acpS (ERIC2_c06470); 4'-phosphopantetheinyl transferase: ERIC2_c19110.
Pyruvate => (S)-2-Acetolactate. (S)-2-Acetolactate + CO2 <=> 2 Pyruvate (R00226, EC 2.2.1.6). Catalysed by acetolactate synthase I/II/III large subunit: ilvB (ERIC2_c36660); acetolactate synthase I/III small subunit: ilvH (ERIC2_c36650).
(S)-2-Acetolactate => (R)-2,3-Dihydroxy-3-methylbutanoate. (R)-2,3-Dihydroxy-3-methylbutanoate + NADP+ <=> (S)-2-Acetolactate + NADPH + H+ (R04439, EC 1.1.1.86). Catalysed by ketol-acid reductoisomerase: ilvC (ERIC2_c36640).
(R)-2,3-Dihydroxy-3-methylbutanoate => 3-Methyl-2-oxobutanoic acid. (R)-2,3-Dihydroxy-3-methylbutanoate <=> 3-Methyl-2-oxobutanoic acid + H2O (R04441, EC 4.2.1.9). Catalysed by dihydroxy-acid dehydratase: ilvD (ERIC2_c16090).
Pantetheine => Pantetheine 4'-phosphate. ATP + Pantetheine <=> ADP + Pantetheine 4'-phosphate (R02971, EC 2.7.1.33). Catalysed by type I pantothenate kinase: coaA; type III pantothenate kinase: coaX.
N-((R)-Pantothenoyl)-L-cysteine => (R)-4'-Phosphopantothenoyl-L-cysteine. ATP + N-((R)-Pantothenoyl)-L-cysteine <=> ADP + (R)-4'-Phosphopantothenoyl-L-cysteine (R04391, EC 2.7.1.33). Catalysed by type I pantothenate kinase: coaA; type III pantothenate kinase: coaX.

This pathway is Pantothenate and CoA biosynthesis - Paenibacillus larvae.
KEGG pathway plv00770
Class: Metabolism > Metabolism of cofactors and vitamins

Modules complete in this genome
Valine/isoleucine biosynthesis, pyruvate => valine / 2-oxobutanoate => isoleucine (M00019)
Pantothenate biosynthesis, valine/L-aspartate => pantothenate (M00119)
Coenzyme A biosynthesis, pantothenate => CoA (M00120)
